L-phenylalanine biosynthesis in Candidatus Enterococcus testudinis

Class: Amino-acid biosynthesis. Proteins placed by automatic annotation (unreviewed entries).

Sub-pathway: phenylpyruvate from prephenate
Step 1 of 1: prephenate dehydratase (EC 4.2.1.51). Genes: pheA (A5886_001522, A0A242A5Y3)
  prephenate + H(+) = 3-phenylpyruvate + CO2 + H2O [RHEA:21648]
